# DNA damage response > nonhomologous end-joining (NHEJ) repair > Ku70-Ku80 helicase complex

Organism: Oryza sativa Kitaake
Source: MapMan bin assignment (PLAZA 5.0)

DNA damage response > nonhomologous end-joining (NHEJ) repair > Ku70-Ku80 helicase complex > component KU70 (1):
- OsKitaake07g055300

DNA damage response > nonhomologous end-joining (NHEJ) repair > Ku70-Ku80 helicase complex > component KU80 (1):
OsKitaake03g421000

Identifier: 14.4.1
Parent bin: DNA damage response > nonhomologous end-joining (NHEJ) repair
Child terms with annotated genes: DNA damage response > nonhomologous end-joining (NHEJ) repair > Ku70-Ku80 helicase complex > component KU70 (1); DNA damage response > nonhomologous end-joining (NHEJ) repair > Ku70-Ku80 helicase complex > component KU80 (1)
